One subsystem of EMBL GEMs Acidithiobacillus ferrooxidans ATCC 23270, a genome-scale metabolic model of Acidithiobacillus ferrooxidans ATCC 23270: 15 reactions and 13 genes.
The model file names no subsystems; reactions are grouped by the subsystem or pathway that their identifiers have in BiGG, VMH, KEGG or MetaCyc, so a group may be only a fragment of its pathway.

1. Acetolactate synthase, EC 2.2.1.6
   H+ + 2 Pyruvate -> (S)-2-Acetolactate + CO2  (cytosol)
   Genes: ilvB and WP_012606634.1

2. Ketol-acid reductoisomerase (2,3-dihydroxy-3-methylbutanoate), EC 1.1.1.86
   (R)-2,3-Dihydroxy-3-methylbutanoate + Nicotinamide adenine dinucleotide phosphate <-> (S)-2-Acetolactate + H+ + Nicotinamide adenine dinucleotide phosphate - reduced  (cytosol)
   Genes: ilvC

3. Dihydroxy-acid dehydratase (2,3-dihydroxy-3-methylbutanoate), EC 4.2.1.9
   (R)-2,3-Dihydroxy-3-methylbutanoate -> 3-Methyl-2-oxobutanoate + H2O  (cytosol)
   Genes: ilvD or AFE_RS08605 or WP_012607168.1

4. 2-isopropylmalate synthase, EC 2.3.3.13
   3-Methyl-2-oxobutanoate + Acetyl-CoA + H2O -> 3-Carboxy-3-hydroxy-4-methylpentanoate + Coenzyme A + H+  (cytosol)
   Genes: AFE_RS11900 or AFE_RS09205

5. 2-isopropylmalate hydratase, EC 4.2.1.33
   2-Isopropylmaleate + H2O <-> 3-Carboxy-3-hydroxy-4-methylpentanoate  (cytosol)
   Genes: leuC or (leuD and leuC)

6. Valine transaminase, EC 2.6.1.6
   2-Oxoglutarate + L-Valine <-> 3-Methyl-2-oxobutanoate + L-Glutamate  (cytosol)
   Genes: AFE_RS02570

7. Isoleucine transaminase, EC 2.6.1.42
   2-Oxoglutarate + L-Isoleucine <-> (S)-3-Methyl-2-oxopentanoate + L-Glutamate  (cytosol)
   Genes: AFE_RS02570

8. Leucine transaminase (irreversible), EC 2.6.1.67
   4-Methyl-2-oxopentanoate + L-Glutamate -> 2-Oxoglutarate + L-Leucine  (cytosol)
   Genes: AFE_RS02570

9. 3-isopropylmalate dehydrogenase, EC 1.1.1.85
   3-Carboxy-2-hydroxy-4-methylpentanoate + Nicotinamide adenine dinucleotide -> 3-Carboxy-4-methyl-2-oxopentanoate + H+ + Nicotinamide adenine dinucleotide - reduced  (cytosol)
   Genes: leuB

10. 2-Oxo-4-methyl-3-carboxypentanoate decarboxylation, EC 1.1.1.85
   3-Carboxy-4-methyl-2-oxopentanoate + H+ -> 4-Methyl-2-oxopentanoate + CO2  (cytosol)
   Genes: none (spontaneous)

11. 3-isopropylmalate dehydratase, EC 4.2.1.33
   3-Carboxy-2-hydroxy-4-methylpentanoate <-> 2-Isopropylmaleate + H2O  (cytosol)
   Genes: leuC or (leuD and leuC)

12. L-threonine deaminase, EC 4.3.1.19
   L-Threonine -> 2-Oxobutanoate + Ammonium  (cytosol)
   Genes: WP_074874168.1

13. 2-aceto-2-hydroxybutanoate synthase, EC 2.2.1.6
   2-Oxobutanoate + H+ + Pyruvate -> (S)-2-Aceto-2-hydroxybutanoate + CO2  (cytosol)
   Genes: ilvB and WP_012606634.1

14. Ketol-acid reductoisomerase (2-Acetolactate), EC 1.1.1.86
   (S)-2-Aceto-2-hydroxybutanoate + H+ + Nicotinamide adenine dinucleotide phosphate - reduced <-> (R)-2,3-Dihydroxy-3-methylpentanoate + Nicotinamide adenine dinucleotide phosphate  (cytosol)
   Genes: ilvC

15. Dihydroxy-acid dehydratase (2,3-dihydroxy-3-methylpentanoate), EC 4.2.1.9
   (R)-2,3-Dihydroxy-3-methylpentanoate -> (S)-3-Methyl-2-oxopentanoate + H2O  (cytosol)
   Genes: ilvD or AFE_RS08605 or WP_012607168.1

Genes: ilvB, WP_012606634.1, ilvD, AFE_RS08605, WP_012607168.1, AFE_RS02570, leuB, leuC, leuD, AFE_RS11900, AFE_RS09205, ilvC, WP_074874168.1

Subsystem: Valine, leucine, and isoleucine metabolism